Organism: Chenopodium quinoa
Source: MapMan bin assignment (PLAZA 5.0)

Genes assigned to this bin (2):
- LOC110694471 (probable kinetochore protein NUF2)
- LOC110706858 (probable kinetochore protein NUF2)

MapMan bin: Cell cycle organisation > mitosis and meiosis > chromosome segregation > kinetochore proteins > NDC80 outer kinetochore complex > component NUF2
Identifier: 13.3.2.3.2.2
Parent bin: Cell cycle organisation > mitosis and meiosis > chromosome segregation > kinetochore proteins > NDC80 outer kinetochore complex
